Heme O biosynthesis in Agaricicola taiwanensis

Class: Porphyrin-containing compound metabolism. Proteins placed by automatic annotation (unreviewed entries).

Sub-pathway: heme O from protoheme
Step 1 of 1: heme o synthase (EC 2.5.1.141). Genes: ctaB (GCM10007276_10060, A0A8J2VKK1)
  heme b + (2E,6E)-farnesyl diphosphate + H2O = Fe(II)-heme o + diphosphate [RHEA:28070]
